Pyridoxine 5'-phosphate biosynthesis in Budvicia aquatica

Class: Cofactor biosynthesis. Proteins placed by automatic annotation (unreviewed entries).

Sub-pathway: pyridoxine 5'-phosphate from D-erythrose 4-phosphate
Step 1 of 5: erythrose-4-phosphate dehydrogenase (EC 1.2.1.72). Genes: gapA (CRN84_22540, A0A2C6DNI4)
  D-erythrose 4-phosphate + NAD(+) + H2O = 4-phospho-D-erythronate + NADH + 2 H(+) [RHEA:12056]
Step 2 of 5: 4-phosphoerythronate dehydrogenase (EC 1.1.1.290). Genes: pdxB (CRN84_20855, A0A2C6DQX2)
  4-phospho-D-erythronate + NAD(+) = (R)-3-hydroxy-2-oxo-4-phosphooxybutanoate + NADH + H(+) [RHEA:18829]
Step 3 of 5: phosphoserine transaminase (EC 2.6.1.52). Genes: serC (CRN84_19535, A0A2C6DJG1)
  4-(phosphooxy)-L-threonine + 2-oxoglutarate = (R)-3-hydroxy-2-oxo-4-phosphooxybutanoate + L-glutamate [RHEA:16573]
  O-phospho-L-serine + 2-oxoglutarate = 3-phosphooxypyruvate + L-glutamate [RHEA:14329]
Step 4 of 5: 4-hydroxythreonine-4-phosphate dehydrogenase (EC 1.1.1.262). Genes: pdxA (CRN84_09470, A0A2C6DL38)
  4-(phosphooxy)-L-threonine + NAD(+) = 3-amino-2-oxopropyl phosphate + CO2 + NADH [RHEA:32275]
Step 5 of 5: pyridoxine 5'-phosphate synthase (EC 2.6.99.2). Genes: pdxJ (CRN84_10770, A0A2C6DF15)
  3-amino-2-oxopropyl phosphate + 1-deoxy-D-xylulose 5-phosphate = pyridoxine 5'-phosphate + phosphate + 2 H2O + H(+) [RHEA:15265]
